Organism: Paraburkholderia lycopersici. Proteins placed by automatic annotation (unreviewed entries).

Sub-pathway: acetoacetate from (S)-3-hydroxy-3-methylglutaryl-CoA
Step 1 of 1: hydroxymethylglutaryl-CoA lyase (EC 4.1.3.4). Genes: SAMN05421548_101441 (A0A1G6GX24)
  (3S)-3-hydroxy-3-methylglutaryl-CoA = acetoacetate + acetyl-CoA [RHEA:24404]

Pathway: (S)-3-hydroxy-3-methylglutaryl-CoA degradation (metabolic intermediate metabolism) in Paraburkholderia lycopersici.
